# Polyketide sugar unit biosynthesis - Synechocystis sp. PCC 6803
KEGG pathway syn00523
Organism: Synechocystis sp. PCC 6803 (Prokaryotes > Bacteria > Cyanobacteriota > Synechocystis)
Projected from a reference pathway through KEGG orthologs, so not all of it need apply to this organism.
Class: Metabolism > Metabolism of terpenoids and polyketides

## dTDP-L-Rha biosynthesis, Glc-1P => dTDP-L-Rha (module M00793, complete in this genome)
Step 1: D-Glucose 1-phosphate => dTDP-glucose. dTTP + D-Glucose 1-phosphate <=> Diphosphate + dTDP-glucose (R02328, EC 2.7.7.24). Catalysed by glucose-1-phosphate thymidylyltransferase: rfbA (sll0207).
Step 2: dTDP-glucose => dTDP-4-oxo-6-deoxy-D-glucose. dTDP-glucose <=> dTDP-4-oxo-6-deoxy-D-glucose + H2O (R06513, EC 4.2.1.46). Catalysed by dTDP-glucose 4,6-dehydratase: rfbB (slr0836).
Step 3: dTDP-4-oxo-6-deoxy-D-glucose <=> dTDP-4-dehydro-beta-L-rhamnose (R06514, EC 5.1.3.13). Catalysed by dTDP-4-dehydrorhamnose 3,5-epimerase: rfbC (slr0985), rfbC (slr1933).
Step 4: dTDP-4-dehydro-beta-L-rhamnose => dTDP-L-rhamnose. dTDP-L-rhamnose + NADP+ <=> dTDP-4-dehydro-beta-L-rhamnose + NADPH + H+ (R02777, EC 1.1.1.133). Catalysed by dTDP-4-dehydrorhamnose reductase: rfbD (sll1395).

## Compounds on the reference map, across all species
D-Glucose 1-phosphate; dTDP-4-dehydro-beta-L-rhamnose; dTDP-glucose; dTDP-6-deoxy-beta-L-talose; dTDP-L-rhamnose; dTDP-4-amino-4,6-dideoxy-D-glucose; dTDP-D-glucuronate; dTDP-3,4-dioxo-2,6-dideoxy-D-glucose; dTDP-D-fucose; dTDP-4-dimethylamino-4,6-dideoxy-5-C-methyl-D-allose; dTDP-4-oxo-5-C-methyl-L-rhamnose; dTDP-4-amino-4,6-dideoxy-5-C-methyl-D-allose; dTDP-4-oxo-6-deoxy-D-glucose; dTDP-3-oxo-6-deoxy-D-glucose; dTDP-3-oxo-4,6-dideoxy-D-glucose; dTDP-3-amino-3,4,6-trideoxy-D-glucose; dTDP-D-desosamine; dTDP-6-deoxy-D-allose; dTDP-3-methyl-4-oxo-2,6-dideoxy-L-allose; dTDP-L-mycarose; Maltol; dTDP-L-megosamine; dTDP-L-olivose; dTDP-L-oleandrose; dTDP-4-oxo-2,6-dideoxy-D-glucose; dTDP-3-amino-3,6-dideoxy-D-glucose; dTDP-4-oxo-6-deoxy-D-allose; dTDP-4-oxo-2,6-dideoxy-L-mannose; dTDP-4-oxo-2,6-dideoxy-D-allose; dTDP-D-mycaminose; dTDP-3-amino-2,3,6-trideoxy-4-keto-D-glucose; dTDP-5-dimethyl-L-lyxose; dTDP-3-oxo-2,6-dideoxy-D-glucose; dTDP-2,6-dideoxy-D-kanosamine; dTDP-D-angolosamine; dTDP-4-oxo-2,3,6-trideoxy-D-glucose; dTDP-4-amino-2,3,4,6-tetradeoxy-D-glucose; dTDP-D-forosamine; dTDP-3-methyl-4-oxo-2,6-dideoxy-D-glucose; dTDP-3-amino-3,6-dideoxy-alpha-D-galactopyranose; dTDP-3-dimethylamino-3,6-dideoxy-alpha-D-galactopyranose; dTDP-3-dehydro-6-deoxy-alpha-D-galactopyranose; dTDP-3-acetamido-3,6-dideoxy-alpha-D-galactopyranose; dTDP-alpha-D-fucofuranose; dTDP-3-O-methyl-4-oxo-2,6-dideoxy-L-mannose; dTDP-3-N,N-dimethylamino-2,3,6-trideoxy-4-keto-D-glucose; dTDP-3-N,N-dimethylamino-4-oxo-2,3,6-trideoxy-L-allose; dTDP-4-hydroxyamino-4,6-dideoxy-alpha-D-glucose; dTDP-4-deoxy-4-thio-alpha-D-digitoxose; dTDP-3-O-methyl-beta-L-rhamnose; dTDP-4-oxo-alpha-D-xylose; dTDP-4-oxo-2-deoxy-alpha-D-pentos-2-ene; dTDP-4-oxo-2-deoxy-beta-L-xylose; dTDP-4-amino-2,4-dideoxy-beta-L-xylose; dTDP-4-methylamino-2,4-dideoxy-beta-L-xylose; dTDP-4-ethylamino-3-O-methyl-2,4-dideoxy-L-threo-pentopyranose; dTDP-3-methyl-4-oxo-alpha-D-ribopyranose; dTDP-madurosamine

## Modules complete in this genome
dTDP-L-Rha biosynthesis, Glc-1P => dTDP-L-Rha (M00793)

## Related pathways
Novobiocin biosynthesis; Amino sugar and nucleotide sugar metabolism; Streptomycin biosynthesis

## References
Rawlings BJ. Type I polyketide biosynthesis in bacteria (Part A--erythromycin biosynthesis). Nat Prod Rep 18:190-227 (2001) doi:10.1039/b009329g
Rawlings BJ. Type I polyketide biosynthesis in bacteria (part B). Nat Prod Rep 18:231-81 (2001) doi:10.1039/B100191O
Wohlert S et al. Insights about the biosynthesis of the avermectin deoxysugar L-oleandrose through heterologous expression of Streptomyces avermitilis deoxysugar genes in Streptomyces lividans. Chem Biol 8:681-700 (2001) doi:10.1016/S1074-5521(01)00043-6
Bate N et al. The mycarose-biosynthetic genes of Streptomyces fradiae, producer of tylosin. Microbiology 146 ( Pt 1):139-46 (2000) doi:10.1099/00221287-146-1-139
Amann S et al. (Chemo)enzymatic synthesis of dTDP-activated 2,6-dideoxysugars as building blocks of polyketide antibiotics. Carbohydr Res 335:23-32 (2001) doi:10.1016/S0008-6215(01)00195-1
Thibodeaux CJ et al. Unusual sugar biosynthesis and natural product glycodiversification. Nature 446:1008-16 (2007) doi:10.1038/nature05814
Volchegursky Y et al. Biosynthesis of the anti-parasitic agent megalomicin: transformation of erythromycin to megalomicin in Saccharopolyspora erythraea. Mol Microbiol 37:752-62 (2000) doi:10.1046/j.1365-2958.2000.02059.x
Mironov VA et al. Biogenesis and regulation of biosynthesis of erythromycins in Saccharopolyspora. Appl Biochem Microbiol 40:531-541 (2004) doi:10.1023/B:ABIM.0000046985.66328.7a
Tello M et al. Characterisation of Streptomyces spheroides NovW and revision of its functional assignment to a dTDP-6-deoxy-D-xylo-4-hexulose 3-epimerase. Chem Commun (Camb) 1079-81 (2006) doi:10.1039/b515763c
Takahashi H et al. Biosynthesis of TDP-l-mycarose: the specificity of a single enzyme governs the outcome of the pathway. J Am Chem Soc 127:9340-1 (2005) doi:10.1021/ja051409x
Aguirrezabalaga I et al. Identification and expression of genes involved in biosynthesis of L-oleandrose and its intermediate L-olivose in the oleandomycin producer Streptomyces antibioticus. Antimicrob Agents Chemother 44:1266-75 (2000) doi:10.1128/AAC.44.5.1266-1275.2000
Rodriguez L et al. Functional analysis of OleY L-oleandrosyl 3-O-methyltransferase of the oleandomycin biosynthetic pathway in Streptomyces antibioticus. J Bacteriol 183:5358-63 (2001) doi:10.1128/JB.183.18.5358-5363.2001
Useglio M et al. TDP-L-megosamine biosynthesis pathway elucidation and megalomicin a production in Escherichia coli. Appl Environ Microbiol 76:3869-77 (2010) doi:10.1128/AEM.03083-09
Liu W et al. Biosynthesis of the enediyne antitumor antibiotic C-1027. Science 297:1170-3 (2002) doi:10.1126/science.1072110
Van Lanen SG et al. Characterization of the maduropeptin biosynthetic gene cluster from Actinomadura madurae ATCC 39144 supporting a unifying paradigm for enediyne biosynthesis. J Am Chem Soc 129:13082-94 (2007) doi:10.1021/ja073275o
Gao Q et al. Deciphering indolocarbazole and enediyne aminodideoxypentose biosynthesis through comparative genomics: insights from the AT2433 biosynthetic locus. Chem Biol 13:733-43 (2006) doi:10.1016/j.chembiol.2006.05.009
Simkhada D et al. Cloning and characterization of CalS7 from Micromonospora echinospora sp. calichensis as a glucose-1-phosphate nucleotidyltransferase. Biotechnol Lett 31:147-53 (2009) doi:10.1007/s10529-008-9844-9
Singh S et al. A general NMR-based strategy for the in situ characterization of sugar-nucleotide-dependent biosynthetic pathways. Org Lett 16:3220-3 (2014) doi:10.1021/ol501241a
Singh S et al. Structural and functional characterization of CalS11, a TDP-rhamnose 3'-O-methyltransferase involved in calicheamicin biosynthesis. ACS Chem Biol 8:1632-9 (2013) doi:10.1021/cb400068k
Liang ZX. Complexity and simplicity in the biosynthesis of enediyne natural products. Nat Prod Rep 27:499-528 (2010) doi:10.1039/b908165h
Singh S et al. Structural Characterization of CalS8, a TDP-alpha-D-Glucose Dehydrogenase Involved in Calicheamicin Aminodideoxypentose Biosynthesis. J Biol Chem 290:26249-58 (2015) doi:10.1074/jbc.M115.673459
Peltier-Pain P et al. Characterization of Early Enzymes Involved in TDP-Aminodideoxypentose Biosynthesis en Route to Indolocarbazole AT2433. Chembiochem 16:2141-6 (2015) doi:10.1002/cbic.201500365
Singh S et al. Structural characterization of AtmS13, a putative sugar aminotransferase involved in indolocarbazole AT2433 aminopentose biosynthesis. Proteins 83:1547-54 (2015) doi:10.1002/prot.24844
